L-proline biosynthesis in Desemzia incerta

Class: Amino-acid biosynthesis. Proteins placed by automatic annotation (unreviewed entries).

Sub-pathway: L-glutamate 5-semialdehyde from L-glutamate
Step 1 of 2: glutamate 5-kinase (EC 2.7.2.11). Genes: proB (SAMN04488506_2070, A0A1I5YKG7)
  L-glutamate + ATP = L-glutamyl 5-phosphate + ADP [RHEA:14877]
Step 2 of 2: glutamate-5-semialdehyde dehydrogenase (EC 1.2.1.41). Genes: proA (SAMN04488506_2071, A0A1I5YKE7)
  L-glutamate 5-semialdehyde + phosphate + NADP(+) = L-glutamyl 5-phosphate + NADPH + H(+) [RHEA:19541]

Sub-pathway: L-proline from L-glutamate 5-semialdehyde
Step 1 of 1: pyrroline-5-carboxylate reductase (EC 1.5.1.2). Genes: proC (SAMN04488506_2118, A0A1I5YLS6)
  L-proline + NADP(+) = (S)-1-pyrroline-5-carboxylate + NADPH + 2 H(+) [RHEA:14109]
  L-proline + NAD(+) = (S)-1-pyrroline-5-carboxylate + NADH + 2 H(+) [RHEA:14105]
